Organism: Alteromonas naphthalenivorans. Proteins placed by automatic annotation (unreviewed entries).

Sub-pathway: prephenate from chorismate
Step 1 of 1: chorismate mutase (EC 5.4.99.5); prephenate dehydratase (EC 4.2.1.51). Genes: ambt_12200 (F5ZDJ8)
  chorismate = prephenate [RHEA:13897]
  prephenate + H(+) = 3-phenylpyruvate + CO2 + H2O [RHEA:21648]

Not placed at a step:
Other members. Genes: tyrA (ambt_12205, F5ZDJ9)

Pathway: prephenate biosynthesis (metabolic intermediate biosynthesis) in Alteromonas naphthalenivorans.
